One subsystem of AGORA2 Klebsiella oxytoca CAV1335, a genome-scale metabolic model of Klebsiella oxytoca CAV1335, version 2.01: 14 reactions and 12 genes.
Reactions are grouped by the subsystem they have in other AGORA2 strains.

- 3-Ureidoisobutyrate + H2O + 2 H+ -> D-3-Amino-isobutanoate + CO2 + Ammonium in the cytoplasm. Beta-Ureidopropionase (D-3-Amino-Isobutanoate Forming), encoded by Klebsiella_oxytoca_CAV1335__.RAST.CDS.1993 or Klebsiella_oxytoca_CAV1335__.RAST.CDS.1911.
- cytosine + H2O + H+ -> Ammonium + uracil in the cytoplasm. Cytosine Deaminase (EC 3.5.4.1), encoded by Klebsiella_oxytoca_CAV1335__.RAST.CDS.3957 or Klebsiella_oxytoca_CAV1335__.RAST.CDS.1845.
- phosphate + Uridine <-> alpha-D-Ribose 1-phosphate + uracil in the cytoplasm. Pyrimidine-Nucleoside Phosphorylase (Uracil) (EC 2.4.2.2, 2.4.2.3), encoded by Klebsiella_oxytoca_CAV1335__.RAST.CDS.3276.
- dUTP + H2O -> dUMP + H+ + Diphosphate in the cytoplasm. DUTP Diphosphatase (EC 3.6.1.-, 3.6.1.23, 3.6.1.9), encoded by Klebsiella_oxytoca_CAV1335__.RAST.CDS.3693.
- dUMP + H2O -> Deoxyuridine + phosphate in the cytoplasm. 5-Nucleotidase (dUMP) (EC 3.1.3.5, 3.1.3.89), encoded by Klebsiella_oxytoca_CAV1335__.RAST.CDS.3374 or Klebsiella_oxytoca_CAV1335__.RAST.CDS.2150 or Klebsiella_oxytoca_CAV1335__.RAST.CDS.4781 or Klebsiella_oxytoca_CAV1335__.RAST.CDS.2878.
- 5-Methylcytosine + H2O + H+ -> Ammonium + Thymine in the cytoplasm. 5-Methylcytosine aminohydrolase (EC 3.5.4.1), encoded by Klebsiella_oxytoca_CAV1335__.RAST.CDS.1845 or Klebsiella_oxytoca_CAV1335__.RAST.CDS.3957.
- phosphate + Thymidine <-> 2-Deoxy-D-ribose 1-phosphate + Thymine in the cytoplasm. Thymidine Phosphorylase (EC 2.4.2.2, 2.4.2.4), encoded by Klebsiella_oxytoca_CAV1335__.RAST.CDS.2753.
- H2O + UMP -> phosphate + Uridine in the cytoplasm. 5-Nucleotidase (UMP) (EC 3.1.3.5), encoded by Klebsiella_oxytoca_CAV1335__.RAST.CDS.3374 or Klebsiella_oxytoca_CAV1335__.RAST.CDS.2150.
- dCMP + H2O -> Deoxycytidine + phosphate in the cytoplasm. 5-Nucleotidase (dCMP) (EC 3.1.3.5, 3.1.3.89), encoded by Klebsiella_oxytoca_CAV1335__.RAST.CDS.3374 or Klebsiella_oxytoca_CAV1335__.RAST.CDS.2150.
- Deoxycytidine + H2O + H+ -> Deoxyuridine + Ammonium in the cytoplasm. Deoxycytidine Deaminase (EC 3.5.4.5), encoded by Klebsiella_oxytoca_CAV1335__.RAST.CDS.5502.
- CMP + H2O -> Cytidine + phosphate in the cytoplasm. 5-Nucleotidase (CMP) (EC 3.1.3.5, 3.1.3.91), encoded by Klebsiella_oxytoca_CAV1335__.RAST.CDS.2150 or Klebsiella_oxytoca_CAV1335__.RAST.CDS.3374.
- Cytidine + H2O + H+ -> Ammonium + Uridine in the cytoplasm. Cytidine Deaminase (EC 3.5.4.5), encoded by Klebsiella_oxytoca_CAV1335__.RAST.CDS.5502.
- dTMP + H2O -> phosphate + Thymidine in the cytoplasm. 5-Nucleotidase (dTMP) (EC 3.1.3.35, 3.1.3.5, 3.1.3.89), encoded by Klebsiella_oxytoca_CAV1335__.RAST.CDS.2150 or Klebsiella_oxytoca_CAV1335__.RAST.CDS.3374.
- N-carbamoyl-beta-alaninate + H2O + 2 H+ -> beta-alanine + CO2 + Ammonium in the cytoplasm. B-Ureidopropionase (EC 3.5.1.6), encoded by Klebsiella_oxytoca_CAV1335__.RAST.CDS.1993 or Klebsiella_oxytoca_CAV1335__.RAST.CDS.1911.

Genes: Klebsiella_oxytoca_CAV1335__.RAST.CDS.1993, Klebsiella_oxytoca_CAV1335__.RAST.CDS.1911, Klebsiella_oxytoca_CAV1335__.RAST.CDS.3957, Klebsiella_oxytoca_CAV1335__.RAST.CDS.1845, Klebsiella_oxytoca_CAV1335__.RAST.CDS.5502, Klebsiella_oxytoca_CAV1335__.RAST.CDS.3693, Klebsiella_oxytoca_CAV1335__.RAST.CDS.3374, Klebsiella_oxytoca_CAV1335__.RAST.CDS.2150, Klebsiella_oxytoca_CAV1335__.RAST.CDS.4781, Klebsiella_oxytoca_CAV1335__.RAST.CDS.2878, Klebsiella_oxytoca_CAV1335__.RAST.CDS.3276, Klebsiella_oxytoca_CAV1335__.RAST.CDS.2753

Subsystem: Pyrimidine catabolism